IMP biosynthesis via de novo pathway in Stappia taiwanensis

Class: Purine metabolism. Proteins placed by automatic annotation (unreviewed entries).

Sub-pathway: IMP from 5-formamido-1-(5-phospho-D-ribosyl)imidazole-4-carboxamide
Step 1 of 1: IMP cyclohydrolase (EC 3.5.4.10); phosphoribosylaminoimidazolecarboxamide formyltransferase (EC 2.1.2.3). Genes: purH (H1W37_14880, A0A838XR51)
  IMP + H2O = 5-formamido-1-(5-phospho-D-ribosyl)imidazole-4-carboxamide [RHEA:18445]
  (6R)-10-formyltetrahydrofolate + 5-amino-1-(5-phospho-beta-D-ribosyl)imidazole-4-carboxamide = 5-formamido-1-(5-phospho-D-ribosyl)imidazole-4-carboxamide + (6S)-5,6,7,8-tetrahydrofolate [RHEA:22192]

Sub-pathway: N(1)-(5-phospho-D-ribosyl)glycinamide from 5-phospho-alpha-D-ribose 1-diphosphate
Step 1 of 2: amidophosphoribosyltransferase (EC 2.4.2.14). Genes: purF (H1W37_18680, A0A838XR08)
  5-phospho-beta-D-ribosylamine + L-glutamate + diphosphate = 5-phospho-alpha-D-ribose 1-diphosphate + L-glutamine + H2O [RHEA:14905]
Step 2 of 2: phosphoribosylamine--glycine ligase (EC 6.3.4.13). Genes: purD (H1W37_10145, A0A838XYA5)
  5-phospho-beta-D-ribosylamine + glycine + ATP = N(1)-(5-phospho-beta-D-ribosyl)glycinamide + ADP + phosphate + H(+) [RHEA:17453]

Sub-pathway: N(2)-formyl-N(1)-(5-phospho-D-ribosyl)glycinamide from N(1)-(5-phospho-D-ribosyl)glycinamide (10-formyl THF route)
Step 1 of 1: phosphoribosylglycinamide formyltransferase 1 (EC 2.1.2.2). Genes: purN (H1W37_16805, A0A838XSK8)
  N(1)-(5-phospho-beta-D-ribosyl)glycinamide + (6R)-10-formyltetrahydrofolate = N(2)-formyl-N(1)-(5-phospho-beta-D-ribosyl)glycinamide + (6S)-5,6,7,8-tetrahydrofolate + H(+) [RHEA:15053]

Sub-pathway: 5-amino-1-(5-phospho-D-ribosyl)imidazole from N(2)-formyl-N(1)-(5-phospho-D-ribosyl)glycinamide
Step 1 of 2: phosphoribosylformylglycinamidine synthase (EC 6.3.5.3). Genes: purS (H1W37_02465, A0A838XTX1), purL (H1W37_02445, A0A838XUG5)
  N(2)-formyl-N(1)-(5-phospho-beta-D-ribosyl)glycinamide + L-glutamine + ATP + H2O = 2-formamido-N(1)-(5-O-phospho-beta-D-ribosyl)acetamidine + L-glutamate + ADP + phosphate + H(+) [RHEA:17129]
Step 1 of 2: phosphoribosylformylglycinamidine synthase (EC 6.3.5.3); glutaminase (EC 3.5.1.2). Genes: purQ (H1W37_02460, A0A838XU31)
  N(2)-formyl-N(1)-(5-phospho-beta-D-ribosyl)glycinamide + L-glutamine + ATP + H2O = 2-formamido-N(1)-(5-O-phospho-beta-D-ribosyl)acetamidine + L-glutamate + ADP + phosphate + H(+) [RHEA:17129]
  L-glutamine + H2O = L-glutamate + NH4(+) [RHEA:15889]
Step 2 of 2: phosphoribosylformylglycinamidine cyclo-ligase (EC 6.3.3.1). Genes: purM (H1W37_16800, A0A838XWC2)
  2-formamido-N(1)-(5-O-phospho-beta-D-ribosyl)acetamidine + ATP = 5-amino-1-(5-phospho-beta-D-ribosyl)imidazole + ADP + phosphate + H(+) [RHEA:23032]

Sub-pathway: 5-amino-1-(5-phospho-D-ribosyl)imidazole-4-carboxylate from 5-amino-1-(5-phospho-D-ribosyl)imidazole (N5-CAIR route)
Step 1 of 2: 5-(carboxyamino)imidazole ribonucleotide synthase (EC 6.3.4.18). Genes: purK (H1W37_11705, A0A838XQ39)
  5-amino-1-(5-phospho-beta-D-ribosyl)imidazole + hydrogencarbonate + ATP = 5-carboxyamino-1-(5-phospho-D-ribosyl)imidazole + ADP + phosphate + 2 H(+) [RHEA:19317]
Step 2 of 2: 5-(carboxyamino)imidazole ribonucleotide mutase (EC 5.4.99.18). Genes: purE (H1W37_11700, A0A838XTF5)
  5-carboxyamino-1-(5-phospho-D-ribosyl)imidazole + H(+) = 5-amino-1-(5-phospho-D-ribosyl)imidazole-4-carboxylate [RHEA:13193]

Sub-pathway: 5-amino-1-(5-phospho-D-ribosyl)imidazole-4-carboxamide from 5-amino-1-(5-phospho-D-ribosyl)imidazole-4-carboxylate
Step 1 of 2: phosphoribosylaminoimidazolesuccinocarboxamide synthase (EC 6.3.2.6). Genes: purC (H1W37_02475, A0A838XPI9)
  5-amino-1-(5-phospho-D-ribosyl)imidazole-4-carboxylate + L-aspartate + ATP = (2S)-2-[5-amino-1-(5-phospho-beta-D-ribosyl)imidazole-4-carboxamido]succinate + ADP + phosphate + 2 H(+) [RHEA:22628]
Step 2 of 2: adenylosuccinate lyase (EC 4.3.2.2). Genes: H1W37_02500 (A0A838XNC3)
  (2S)-2-[5-amino-1-(5-phospho-beta-D-ribosyl)imidazole-4-carboxamido]succinate = 5-amino-1-(5-phospho-beta-D-ribosyl)imidazole-4-carboxamide + fumarate [RHEA:23920]
  N(6)-(1,2-dicarboxyethyl)-AMP = fumarate + AMP [RHEA:16853]

Sub-pathway: formate from 10-formyl-5,6,7,8-tetrahydrofolate
Step 1 of 1: formyltetrahydrofolate deformylase (EC 3.5.1.10). Genes: purU (H1W37_01590, A0A838XFZ2)
  (6R)-10-formyltetrahydrofolate + H2O = (6S)-5,6,7,8-tetrahydrofolate + formate + H(+) [RHEA:19833]
